Organism: Aaosphaeria arxii CBS 175.79. Proteins placed by automatic annotation (unreviewed entries).

Sub-pathway: AMP from IMP
Step 1 of 2: adenylosuccinate synthase (EC 6.3.4.4). Genes: BU24DRAFT_421471 (A0A6A5Y086)
  IMP + L-aspartate + GTP = N(6)-(1,2-dicarboxyethyl)-AMP + GDP + phosphate + 2 H(+) [RHEA:15753]

Pathway: AMP biosynthesis via de novo pathway (purine metabolism) in Aaosphaeria arxii CBS 175.79.
